Glycerol Metabolism II (PW552036)

Organism: Escherichia coli (strain 55989 / EAEC)
Category: Metabolic
Propagated by homology from PW000915

Reactions among these elements:
1. D-Glyceraldehyde 3-phosphate + NAD => Glyceric acid 1,3-biphosphate + Phosphate + NADH; catalyst: Glyceraldehyde-3-phosphate dehydrogenase
2. Dihydroxyacetone phosphate + NADH + Hydrogen Ion <=> Glycerol 3-phosphate + NAD; catalyst: Glycerol-3-phosphate dehydrogenase
3. Fructose 6-phosphate + Phosphate => Fructose 1,6-bisphosphate + Water; catalyst: fructose-1,6-bisphosphatase
4. Phosphoenolpyruvic acid + Adenosine diphosphate + Hydrogen Ion => Adenosine triphosphate + Pyruvic acid; catalyst: pyruvate kinase, Pyruvate kinase
5. NAD + Coenzyme A + Pyruvic acid => Acetyl-CoA + Carbon dioxide + NADH

Proteins:
Phosphoglucosamine mutase (glmM, B7LHN9); Aquaporin Z; Phosphofructokinase; [acyl-carrier-protein] S-malonyltransferase; ATP-dependent DNA helicase rep; Pyruvate kinase; UshA protein; Glycerophosphodiester phosphodiesterase; Glycerol-3-phosphate dehydrogenase; Protein FixC; Glycolate oxidase iron-sulfur subunit; Xylulose kinase; D-tagatose-1,6-bisphosphate aldolase subunit gatY; Glyceraldehyde-3-phosphate dehydrogenase; Fructose-1,6-bisphosphatase; Alpha-ribazole phosphatase; 3-deoxy-manno-octulosonate cytidylyltransferase; Phosphoenolpyruvate-protein phosphotransferase; Phosphocarrier protein HPr

Genes in the diagram:
ushA, glpX, ptsH

Compounds and other labels in the diagram:
2-Phospho-D-glyceric acid; 3-Phosphoglyceric acid; Acetyl-CoA; Adenosine diphosphate; Adenosine monophosphate; Adenosine triphosphate; Benzyl alcohol; Calcium; Carbon dioxide; Coenzyme A; D-Glyceraldehyde 3-phosphate; Dihydroxyacetone phosphate; Fructose 1,6-bisphosphate; Fructose 6-phosphate; Glyceric acid 1,3-biphosphate; Glycerol; Glycerol 3-phosphate; Hydrogen Ion; Magnesium; Menaquinol 8; menaquinone-8; NAD; NADH; Phosphate; Phosphoenolpyruvic acid; Protein; Pyruvic acid; sn-glycero-3-phosphocholine; Ubiquinol-1; Ubiquinone-1; Water; β-D-Glucose 6-phosphate

Description:
Glycerol metabolism starts with glycerol is introduced into the cytoplasm through a glycerol channel GlpF Glycerol is then phosphorylated through an ATP mediated glycerol kinase resulting in a Glycerol 3-phosphate. This compound can also be obtained through sn-glycero-3-phosphocholine reacting with water through a glycerophosphoryl diester phosphodiesterase producing a benzyl alcohol, a hydrogen ion and a glycerol 3-phosphate or the campound can be introduced into the cytoplasm through a glycerol-3-phosphate:phosphate antiporter. Glycerol 3-phosphate is then metabolized into a dihydroxyacetone phosphate in both aerobic or anaerobic conditions. In anaerobic conditions the metabolism is done through the reaction of glycerol 3-phosphate with a menaquinone mediated by a glycerol-3-phosphate dehydrogenase protein complex. In aerobic conditions, the metabolism is done through the reaction of glycerol 3-phosphate with ubiquinone mediated by a glycerol-3-phosphate dehydrogenase [NAD(P]+]. Dihydroxyacetone phosphate is then introduced into the fructose metabolism by turning a dihydroxyacetone into an isomer through a triosephosphate isomerase resulting in a D-glyceraldehyde 3-phosphate which in turn reacts with a phosphate through a NAD dependent Glyceraldehyde 3-phosphate dehydrogenase resulting in a glyceric acid 1,3-biphosphate. This compound is desphosphorylated by a phosphoglycerate kinase resulting in a 3-phosphoglyceric acid.This compound in turn can either react with a 2,3-bisphosphoglycerate-independent phosphoglycerate mutase or a 2,3-bisphosphoglycerate-independent phosphoglycerate mutase resulting in a 2-phospho-D-glyceric acid. This compound interacts with an enolase resulting in a phosphoenolpyruvic acid and water. Phosphoenolpyruvic acid can react either through a AMP driven phosphoenoylpyruvate synthase or a ADP driven pyruvate kinase protein complex resulting in a pyruvic acid. Pyruvic acid reacts with CoA through a NAD driven pyruvate dehydrogenase complex resulting in a carbon dioxide and a Acetyl-CoA which gets incorporated into the TCA cycle pathway.